Organism: Solanum lycopersicum. PlantSEED functional roles with their genes and reactions; genes were assigned by protein similarity to curated Arabidopsis enzymes.

Carbamoyl-phosphate synthase large chain (EC 6.3.5.5)
  genes: LOC101259343 (Solyc06g075340.2.1)
  H2O + 2 ATP + L-Glutamine + H2CO3 <=> 2 ADP + Phosphate + L-Glutamate + 2 H+ + Carbamoylphosphate
Carbamoyl-phosphate synthase small chain (EC 6.3.5.5)
  genes: LOC101258052 (Solyc03g115630.2.1)
  H2O + 2 ATP + L-Glutamine + H2CO3 <=> 2 ADP + Phosphate + L-Glutamate + 2 H+ + Carbamoylphosphate
N-acetylglutamate synthase (EC 2.3.1.1)
  genes: LOC101265059 (Solyc09g010420.2.1), LOC101264475 (Solyc02g092260.2.1), LOC100301981 (Solyc03g043950.2.1)
  Acetyl-CoA + L-Glutamate <=> CoA + H+ + N-Acetyl-L-glutamate
Acetylglutamate kinase (EC 2.7.2.8)
  genes: NAGK (Solyc11g005620.1.1)
  ATP + N-Acetyl-L-glutamate <=> ADP + n-acetylglutamyl-phosphate
N-acetyl-gamma-glutamyl-phosphate reductase (EC 1.2.1.38)
  genes: LOC101252029 (Solyc01g108660.2.1)
  NADP + Phosphate + 2-Acetamido-5-oxopentanoate <=> NADPH + H+ + n-acetylglutamyl-phosphate
Acetylornithine deacetylase (EC 3.5.1.16)
  genes: Solyc08g076980.2.1, Solyc08g076970.2.1, LOC101267549 (Solyc08g076990.2.1)
  H2O + N-Acetylornithine <=> Acetate + Ornithine
Ornithine carbamoyltransferase (EC 2.1.3.3)
  genes: OTC (Solyc04g080610.2.1), LOC101246902 (Solyc12g089210.1.1)
  Ornithine + Carbamoylphosphate <=> Phosphate + H+ + Citrulline
Argininosuccinate synthase (EC 6.3.4.5)
  genes: ASS (Solyc05g012270.2.1)
  ATP + L-Aspartate + Citrulline <=> PPi + AMP + H+ + L-Argininosuccinate
Argininosuccinate lyase (EC 4.3.2.1)
  genes: Solyc04g076320.2.1
  L-Argininosuccinate <=> L-Arginine + Fumarate
Arginase (EC 3.5.3.1)
  genes: ARG2 (Solyc01g091170.2.1), ARG1 (Solyc01g091160.2.1)
  H2O + L-Arginine => Ornithine + Urea
Urease (EC 3.5.1.5)
  genes: LOC101264119 (Solyc05g014970.2.1)
  H2O + 2 H+ + Urea => CO2 + 2 NH3
Acetylornithine aminotransferase (EC 2.6.1.11)
  genes: NAOAT (Solyc08g080370.2.1)
  2-Oxoglutarate + N-Acetylornithine <=> L-Glutamate + 2-Acetamido-5-oxopentanoate
Glutamate N-acetyltransferase (EC 2.3.1.35)
  genes: LOC101265059 (Solyc09g010420.2.1)
  L-Glutamate + N-Acetylornithine <=> Ornithine + N-Acetyl-L-glutamate

PlantSEED subsystem: Arginine metabolism and urea cycle.
Class: Amino acids
MetaCyc pathways covered: L-arginine biosynthesis II (acetyl cycle); L-ornithine biosynthesis I; nitric oxide biosynthesis II (mammals); urea degradation II